Exopolysaccharide biosynthesis - Leptospira mgodei
KEGG pathway lmgo00543
Organism: Leptospira mgodei (Prokaryotes > Bacteria > Spirochaetota > Leptospira)
Genes are placed on KEGG's reference pathway by orthology. The organism may not use every step.
Only part of this genome's gene assignments is listed here.
Class: Metabolism > Glycan biosynthesis and metabolism

Genes:
* cysE (AB3N62_00165): serine O-acetyltransferase [K00640; EC 2.3.1.30]
